Glyoxylate and dicarboxylate metabolism - Pectobacterium parmentieri RNS 08-42-1A
KEGG pathway ppar00630
Organism: Pectobacterium parmentieri RNS 08-42-1A (Prokaryotes > Bacteria > Enterobacteria > Pectobacterium)
Genes are placed on KEGG's reference pathway by orthology. The organism may not use every step.
Class: Metabolism > Carbohydrate metabolism

Glyoxylate cycle (module M00012, complete in this genome):
(1) Acetyl-CoA + Oxaloacetate <=> Citrate. Citrate + CoA <=> Acetyl-CoA + H2O + Oxaloacetate (R00351, EC 2.3.3.1). Catalysed by citrate synthase: A8F97_21060, A8F97_03155.
(2) Citrate <=> cis-Aconitate. Citrate <=> cis-Aconitate + H2O (R01325, EC 4.2.1.3). Catalysed by aconitate hydratase: A8F97_05400; aconitate hydratase 2 / 2-methylisocitrate dehydratase: A8F97_22800.
(3) cis-Aconitate <=> Isocitrate. Isocitrate <=> cis-Aconitate + H2O (R01900, EC 4.2.1.3). Catalysed by aconitate hydratase: A8F97_05400; aconitate hydratase 2 / 2-methylisocitrate dehydratase: A8F97_22800.
(4) Isocitrate => Glyoxylate. Isocitrate <=> Succinate + Glyoxylate (R00479, EC 4.1.3.1). Catalysed by isocitrate/methylisocitrate lyase: A8F97_21715.
(5) Acetyl-CoA + Glyoxylate <=> (S)-Malate. (S)-Malate + CoA <=> Acetyl-CoA + H2O + Glyoxylate (R00472, EC 2.3.3.9). Catalysed by malate synthase: A8F97_21710.
(6) (S)-Malate <=> Oxaloacetate. (S)-Malate + NAD+ <=> Oxaloacetate + NADH + H+ (R00342, EC 1.1.1.37). Catalysed by malate dehydrogenase: A8F97_15020.

Further reactions:
- Acetyl-CoA => Acetoacetyl-CoA. 2 Acetyl-CoA <=> CoA + Acetoacetyl-CoA (R00238, EC 2.3.1.9). Catalysed by acetyl-CoA C-acetyltransferase: A8F97_02795.
- 2-Phosphoglycolate => Glycolate. 2-Phosphoglycolate + H2O <=> Glycolate + Orthophosphate (R01334, EC 3.1.3.18). Catalysed by phosphoglycolate phosphatase: A8F97_05970, A8F97_21200.
- Glycine => L-Serine. 5,10-Methylenetetrahydrofolate + Glycine + H2O <=> Tetrahydrofolate + L-Serine (R00945, EC 2.1.2.1). Catalysed by glycine hydroxymethyltransferase: A8F97_12700, glyA (A8F97_21405).
- Hydroxypyruvate => D-Glycerate. D-Glycerate + NAD+ <=> Hydroxypyruvate + NADH + H+ (R01388, EC 1.1.1.29, 1.1.1.81). Catalysed by glycerate dehydrogenase: A8F97_09185; glyoxylate/hydroxypyruvate/2-ketogluconate reductase: A8F97_19180.
- Hydroxypyruvate => D-Glycerate. D-Glycerate + NADP+ <=> Hydroxypyruvate + NADPH + H+ (R01392, EC 1.1.1.79, 1.1.1.81). Catalysed by glyoxylate/hydroxypyruvate/2-ketogluconate reductase: A8F97_19180.
- Glycine => Ammonia. Glycine + Tetrahydrofolate + NAD+ <=> 5,10-Methylenetetrahydrofolate + Ammonia + CO2 + NADH + H+ (R01221, EC 1.4.1.27). Catalysed by glycine cleavage system P protein (glycine dehydrogenase): A8F97_14740; dihydrolipoyl dehydrogenase: A8F97_22735; glycine cleavage system T protein (aminomethyltransferase): gcvT (A8F97_14750); glycine cleavage system H protein: A8F97_14745.
- Glycolaldehyde <=> Glycolate. Glycolaldehyde + NAD+ + H2O <=> Glycolate + NADH + H+ (R01333, EC 1.2.1.21). Catalysed by lactaldehyde dehydrogenase / glycolaldehyde dehydrogenase: A8F97_19370.
- Glycolate <=> Glyoxylate. Glycolate + NADP+ <=> Glyoxylate + NADPH + H+ (R00465, EC 1.1.1.79). Catalysed by glyoxylate/hydroxypyruvate/2-ketogluconate reductase: A8F97_19180.
- Glycolate <=> Glyoxylate. Glycolate + NAD+ <=> Glyoxylate + NADH + H+ (R00717, EC 1.1.1.29). Catalysed by glycerate dehydrogenase: A8F97_09185.
- L-Glutamate => L-Glutamine. ATP + L-Glutamate + Ammonia <=> ADP + Orthophosphate + L-Glutamine (R00253, EC 6.3.1.2). Catalysed by glutamine synthetase: A8F97_18935.
- D-Glycerate <=> 2-Hydroxy-3-oxopropanoate. D-Glycerate + NAD+ <=> 2-Hydroxy-3-oxopropanoate + NADH + H+ (R01745, EC 1.1.1.60). Catalysed by 2-hydroxy-3-oxopropionate reductase: A8F97_00865.
- D-Glycerate <=> 2-Hydroxy-3-oxopropanoate. D-Glycerate + NADP+ <=> 2-Hydroxy-3-oxopropanoate + NADPH + H+ (R01747, EC 1.1.1.60). Catalysed by 2-hydroxy-3-oxopropionate reductase: A8F97_00865.
- D-Glycerate => 2-Phospho-D-glycerate. D-Glycerate + ATP <=> 2-Phospho-D-glycerate + ADP (R08572, EC 2.7.1.165). Catalysed by glycerate 2-kinase: A8F97_00870, A8F97_00530.
- Acetate => Acetyl-CoA. ATP + Acetate + CoA <=> AMP + Diphosphate + Acetyl-CoA (R00235, EC 6.2.1.1). Catalysed by acetyl-CoA synthetase: A8F97_14355.
- 4-Hydroxy-2-oxoglutarate <=> Pyruvate + Glyoxylate (R00470, EC 4.1.3.42). Catalysed by 2-dehydro-3-deoxyphosphogluconate aldolase / (4S)-4-hydroxy-2-oxoglutarate aldolase: A8F97_08280.
- N-Formylderivatives => Formate. N-Formyl-L-glutamate + H2O <=> Formate + L-Glutamate (R00525, EC 3.5.1.68). Catalysed by N-formylglutamate deformylase: A8F97_18690.
- N-Formylderivatives => Formate. 10-Formyltetrahydrofolate + H2O <=> Formate + Tetrahydrofolate (R00944, EC 3.5.1.10). Catalysed by formyltetrahydrofolate deformylase: A8F97_07240.
- Ethylene glycol <=> Glycolaldehyde. Ethylene glycol + NAD+ <=> Glycolaldehyde + NADH + H+ (R01781, EC 1.1.1.77). Catalysed by lactaldehyde reductase: A8F97_14755.

Modules complete in this genome:
- Glyoxylate cycle (M00012)
- Glycine cleavage system (M00621)
